Organism: Brucella thiophenivorans. Proteins placed by automatic annotation (unreviewed entries).

Sub-pathway: glycolate from 2-phosphoglycolate
Step 1 of 1: phosphoglycolate phosphatase (EC 3.1.3.18). Genes: gph (CEV31_2440, A0A256FWL8)
  2-phosphoglycolate + H2O = glycolate + phosphate [RHEA:14369]

Pathway: glycolate biosynthesis (organic acid metabolism) in Brucella thiophenivorans.
